EMBL GEMs Anaerocolumna xylanovorans DSM 12503: Fatty Acid Metabolism
Organism: Anaerocolumna xylanovorans DSM 12503
4 reactions.
The model file names no subsystems; reactions are grouped by the subsystem or pathway that their identifiers have in BiGG, VMH, KEGG or MetaCyc, so a group may be only a fragment of its pathway.

- ATP + 9 CoA + 7 FAD + 8 H2O + 8 NAD+ + Octadecenoate (n-C18:1) → 9 Acetyl-CoA + AMP + 7 FADH2 + 8 H+ + 8 NADH + Diphosphate in the cytosol. FAO10, no gene assigned.
- H2O + Phosphatidylethanolamine (dihexadecanoyl, n-C16:0) → 2-Acyl-sn-glycero-3-phosphoethanolamine (n-C16:0) + H+ + Hexadecanoate (n-C16:0) in the cytosol. PLIPA1E160 (EC 3.1.1.32), no gene assigned.
- H2O + Phosphatidylethanolamine (dioctadecanoyl, n-C18:0) → 2-Acyl-sn-glycero-3-phosphoethanolamine (n-C18:0) + H+ + Octadecanoate (n-C18:0) in the cytosol. PLIPA1E180 (EC 3.1.1.32), no gene assigned.
- 3 H+ + Malonyl-CoA + 2 NADPH + Octadecanoate (n-C18:0) → CO2 + CoA + H2O + 2 NADP+ + Arachidic acid in the cytosol. FAS200, no gene assigned.